Carbohydrate-active enzymes of one genome, by CAZy family (locus or protein name [GenBank protein]).
Glycoside Hydrolases (GH) in 34 proteins; GlycosylTransferases (GT) in 68 proteins; Carbohydrate Esterases (CE) in 6 proteins; Carbohydrate-Binding Modules (CBM) in 5 proteins

GH3 (1): EB230_18815 [QKC90227.1]
GH4 (1): EB230_30210 [QKC93246.1]
GH5 (2): EB230_07085 [QKC88234.1]; EB230_14495 [QKC89490.1]
GH8 (1): EB230_29400 [QKC92060.1]
GH13 (2): EB230_25605 [QKC91395.1]; EB230_02015 [QKC87334.1]
GH15 (1): EB230_05900 [QKC88024.1]
GH16 (1): EB230_01260 [QKC87212.1]
GH19 (1): EB230_23560 (fragment) [QKC91050.1]
GH23 (5): EB230_16525 [QKC89832.1]; EB230_07490 [QKC88303.1]; EB230_12140 [QKC89104.1]; EB230_30730 [QKC92280.1]; EB230_25095 [QKC91305.1]
GH24 (1): EB230_17570 [QKC90015.1]
GH25 (4): EB230_25080 [QKC91302.1]; EB230_26220 [QKC91506.1]; EB230_22305 [QKC90833.1]; EB230_16485 [QKC89827.1]
GH102 (1): EB230_04585 [QKC87784.1]
GH103 (4): EB230_05260 [QKC92707.1]; EB230_16480 [QKC89826.1]; EB230_00275 [QKC92592.1]; EB230_10330 [QKC92801.1]
GH144 (1): EB230_01430 [QKC87241.1]
GH176 (1): EB230_20025 [QKC93030.1]
GHnc (3): EB230_30495 [QKC92243.1]; EB230_10700 [QKC92812.1]; EB230_16205 [QKC89778.1]
GT1 (2): EB230_06030 [QKC88049.1]; EB230_06000 [QKC88043.1]
GT2 (20): EB230_25780 [QKC91427.1]; EB230_01210 [QKC87202.1]; EB230_30855 (NodC) [QKC92301.1]; EB230_29920 [QKC92144.1]; EB230_04855 [QKC87833.1]; EB230_02060 [QKC87342.1]; EB230_24855 [QKC91269.1]; EB230_23135 [QKC90973.1]; EB230_04075 [QKC87695.1]; EB230_22750 [QKC90906.1]; EB230_10070 [QKC88745.1]; EB230_01270 [QKC92619.1]; EB230_25800 [QKC91431.1]; EB230_29390 [QKC92058.1]; EB230_01200 [QKC87200.1]; EB230_01205 [QKC87201.1]; EB230_03775 [QKC87641.1]; EB230_10930 [QKC88897.1]; EB230_02065 [QKC87343.1]; EB230_12055 [QKC89088.1]
GT4 (11): EB230_14500 [QKC89491.1]; EB230_20020 [QKC93029.1]; EB230_11660 [QKC89018.1]; EB230_25805 [QKC91432.1]; EB230_25810 [QKC91433.1]; EB230_17415 [QKC89988.1]; EB230_23050 [QKC90958.1]; EB230_14505 (fragment) [QKC92912.1]; EB230_29130 [QKC92013.1]; EB230_24275 [QKC91171.1]; EB230_01240 [QKC87208.1]
GT4+GT2 (1): EB230_03785 [QKC87643.1]
GT4+GT4 (1): EB230_25750 [QKC91422.1]
GT5 (1): EB230_25620 (GlgA) [QKC91398.1]
GT9 (3): EB230_12010 (WaaC) [QKC89080.1]; EB230_25875 [QKC91446.1]; EB230_12015 (WaaF) [QKC89081.1]
GT19 (1): EB230_20275 [QKC90481.1]
GT20 (1): EB230_20030 [QKC90437.1]
GT21 (1): EB230_32475 [QKC92537.1]
GT23 (2): EB230_30835 (fragment) [QKC92298.1]; EB230_31920 [QKC92456.1]
GT25 (3): EB230_05800 [QKC88006.1]; EB230_00965 [QKC87161.1]; EB230_00960 [QKC87160.1]
GT26 (1): EB230_29910 [QKC92142.1]
GT28 (1): EB230_16595 (MurG) [QKC89844.1]
GT30 (1): EB230_23855 [QKC91105.1]
GT32+GT62 (1): EB230_01445 [QKC87244.1]
GT35 (1): EB230_25635 [QKC91401.1]
GT51 (5): EB230_16160 (PbpC) [QKC89770.1]; EB230_07520 [QKC88308.1]; EB230_21930 [QKC90767.1]; EB230_25370 [QKC91353.1]; EB230_09475 [QKC88641.1]
GT84+GH189+GH94 (1): EB230_23600 [QKC91058.1]
GT114 (1): EB230_01450 [QKC92624.1]
GT119 (1): EB230_16590 (FtsW) [QKC89843.1]
GT121 (2): EB230_25695 [QKC91411.1]; EB230_25675 [QKC91407.1]
GTnc (4): EB230_30920 (fragment) [QKC92310.1]; EB230_01215 [QKC87203.1]; EB230_26355 [QKC91529.1]; EB230_01440 [QKC87243.1]
CE4 (4): EB230_27780 [QKC91774.1]; EB230_30810 (NodB) [QKC92294.1]; EB230_01920 (PuuE) [QKC87321.1]; EB230_27885 [QKC91793.1]
CE9 (1): EB230_03945 (NagA) [QKC87672.1]
CE11 (1): EB230_16630 [QKC89851.1]
CBM48+GH13 (2): EB230_25610 (GlgX) [QKC91396.1]; EB230_25630 (GlgB) [QKC91400.1]
CBM50 (2): EB230_02085 (LysM) [QKC87347.1]; EB230_24835 [QKC91265.1]
CBM50+CBM50 (1): EB230_18860 [QKC90236.1]

Name of this entry: Mesorhizobium sp. NZP2234.